Proline biosynthesis in Euzebyella marina RN62

Genome GCF_003687485.1 (Bacteroidota); 3 of 4 orthologous groups present.

- ProB, Glutamate 5-kinase (COG0263; EC 2.7.2.11): D1013_RS16405 (WP_121849860.1, 256 aa), D1013_RS18220 (WP_121850188.1, 254 aa)
- ProA, Gamma-glutamyl phosphate reductase (COG0014; EC 1.2.1.41): D1013_RS16410 (WP_121849861.1, 399 aa), D1013_RS18215 (WP_121850187.1, 398 aa)
- ProC, Pyrroline-5-carboxylate reductase (COG0345; EC 1.5.1.2): D1013_RS16400 (WP_121849859.1, 266 aa), D1013_RS18205 (WP_121850185.1, 266 aa)
Not found in this genome: OCDMu (COG2423)
